One subsystem of Gut microbiome atlas model msp_1482, a genome-scale metabolic model of unclassified Bacteroides (metagenomic species pangenome msp_1482): 8 reactions.
The model file names no subsystems; reactions are grouped by the subsystem or pathway that their identifiers have in BiGG, VMH, KEGG or MetaCyc, so a group may be only a fragment of its pathway.

reaction | equation | compartment | EC | gene rule | PMID
D-Mannose 6-phosphate 1,6-phosphomutase | D-mannose-6-phosphate <-> D-Mannose1-phosphate | cytosol | 5.4.2.8 | - | -
GTP:alpha-D-mannose-1-phosphate guanylyltransferase | GTP + D-Mannose1-phosphate <-> PPi + GDP-mannose | cytosol | 2.7.7.13 | - | -
GDPmannose 4,6-hydro-lyase | GDP-mannose -> H2O + GDP-4-dehydro-D-rhamnose | cytosol | 4.2.1.47 | - | -
L-Fuculose-1-phosphate lactaldehyde-lyase | L-Fuculose1-phosphate <-> Glycerone-phosphate + L-Lactaldehyde | cytosol | 4.1.2.17 | - | -
D-Fructose 1-phosphate D-glyceraldehyde-3-phosphate-lyase | D-fructose-1-phosphate -> Glycerone-phosphate + D-Glyceraldehyde | cytosol | 4.1.2.13 | - | -
ATP:6-deoxy-L-galactose 1-phosphotransferase | ATP + L-Fucose <-> ADP + L-Fucose 1-phosphate | cytosol | 2.7.1.52 | - | -
GTP:L-fucose-1-phosphate guanylyltransferase | GTP + L-Fucose 1-phosphate <-> PPi + GDP-L-fucose | cytosol | 2.7.7.30 | - | -
L-Fucose ketol-isomerase | L-Fucose <-> L-Fuculose | cytosol | 5.3.1.25 | - | -

Subsystem: Fructose and mannose metabolism